Gut microbiome atlas model msp_0433: Polyketide sugar unit biosynthesis
Organism: unclassified Lachnospiraceae (metagenomic species pangenome msp_0433)
5 reactions.
The model file names no subsystems; reactions are grouped by the subsystem or pathway that their identifiers have in BiGG, VMH, KEGG or MetaCyc, so a group may be only a fragment of its pathway.

1. dTDP-4-amino-4,6-dideoxy-D-glucose:2-oxoglutarate aminotransferase (rxn01999), EC 2.6.1.33
   2-Oxoglutarate + dTDP-4-amino-4,6-dideoxy-D-glucose -> L-Glutamate + dTDP-4-oxo-6-deoxy-D-glucose  (cytosol)

2. rxn03807, EC 4.2.1.-, 4.2.1.159
   dTDP-4-oxo-6-deoxy-D-glucose -> H2O + dTDP-3,4-dioxo-2,6-dideoxy-D-glucose  (cytosol)

3. dTDP-4-oxo-2,6-dideoxy-D-glucose:NADP+ 3-oxidoreductase (rxn14275), EC 1.1.1.-
   NADPH + H+ + dTDP-3,4-dioxo-2,6-dideoxy-D-glucose <-> NADP + dTDP-4-oxo-2,6-dideoxy-D-glucose  (cytosol)

4. rxn04290, EC 4.2.1.-
   dTDP-4-oxo-6-deoxy-D-glucose -> H2O + H+ + dTDP 1-ester with (6R)-5,6-dihydro-4-hydroxy-6-methyl-5-oxo-2H-pyran  (cytosol)

5. rxn04288, EC 2.6.1.-
   2-Oxoglutarate + dTDP-3-amino-3,4,6-trideoxy-D-glucose -> L-Glutamate + dTDP-3-oxo-4,6-dideoxy-D-glucose  (cytosol)